# Styrene degradation - Mycobacterium orygis
KEGG pathway mory00643
Organism: Mycobacterium orygis (Prokaryotes > Bacteria > Actinomycetota > Mycobacterium)
Genes are placed on KEGG's reference pathway by orthology. The organism may not use every step.
Only part of this genome's gene assignments is listed here.
Class: Metabolism > Xenobiotics biodegradation and metabolism

## Reactions
Acrylamide => Acrylic acid. Acrylic acid + Ammonia <=> Acrylamide + H2O (R05551, EC 3.5.1.4). Catalysed by amidase: MO_002476, MO_003527.
2-Phenylacetamide => Phenylacetic acid. 2-Phenylacetamide + H2O <=> Phenylacetic acid + Ammonia (R02540, EC 3.5.1.4). Catalysed by amidase: MO_002476, MO_003527.
